# Terpenoid backbone biosynthesis - Rhodoluna sp. KAS3
KEGG pathway rhok00900
Organism: Rhodoluna sp. KAS3 (Prokaryotes > Bacteria > Actinomycetota > Rhodoluna)
Genes are placed on KEGG's reference pathway by orthology. The organism may not use every step.
Only part of this genome's gene assignments is listed here.
Class: Metabolism > Metabolism of terpenoids and polyketides

## C5 isoprenoid biosynthesis, non-mevalonate pathway (module M00096, partly present)
(1) D-Glyceraldehyde 3-phosphate + Pyruvate <=> 1-Deoxy-D-xylulose 5-phosphate. Pyruvate + D-Glyceraldehyde 3-phosphate <=> 1-Deoxy-D-xylulose 5-phosphate + CO2 (R05636, EC 2.2.1.7). Catalysed by 1-deoxy-D-xylulose-5-phosphate synthase: dxs2 (RKAS3_06570).
(2) 1-Deoxy-D-xylulose 5-phosphate => 2-C-Methyl-D-erythritol 4-phosphate. 2-C-Methyl-D-erythritol 4-phosphate + NADP+ <=> 1-Deoxy-D-xylulose 5-phosphate + NADPH + H+ (R05688, EC 1.1.1.267). Catalysed by 1-deoxy-D-xylulose-5-phosphate reductoisomerase: dxr (RKAS3_03950).
(3) 2-C-Methyl-D-erythritol 4-phosphate => 4-(Cytidine 5'-diphospho)-2-C-methyl-D-erythritol. 2-C-Methyl-D-erythritol 4-phosphate + CTP <=> 4-(Cytidine 5'-diphospho)-2-C-methyl-D-erythritol + Diphosphate (R05633, EC 2.7.7.60). Catalysed by 2-C-methyl-D-erythritol 4-phosphate cytidylyltransferase / 2-C-methyl-D-erythritol 2,4-cyclodiphosphate synthase: ispDF (RKAS3_09980).
(4) 4-(Cytidine 5'-diphospho)-2-C-methyl-D-erythritol => 2-Phospho-4-(cytidine 5'-diphospho)-2-C-methyl-D-erythritol. 4-(Cytidine 5'-diphospho)-2-C-methyl-D-erythritol + ATP <=> 2-Phospho-4-(cytidine 5'-diphospho)-2-C-methyl-D-erythritol + ADP (R05634, EC 2.7.1.148). Catalysed by 4-diphosphocytidyl-2-C-methyl-D-erythritol kinase: ispE (RKAS3_09600).
(5) 2-Phospho-4-(cytidine 5'-diphospho)-2-C-methyl-D-erythritol => 2-C-Methyl-D-erythritol 2,4-cyclodiphosphate. 2-Phospho-4-(cytidine 5'-diphospho)-2-C-methyl-D-erythritol <=> 2-C-Methyl-D-erythritol 2,4-cyclodiphosphate + CMP (R05637, EC 4.6.1.12). Catalysed by 2-C-methyl-D-erythritol 4-phosphate cytidylyltransferase / 2-C-methyl-D-erythritol 2,4-cyclodiphosphate synthase: ispDF.
(6) 2-C-Methyl-D-erythritol 2,4-cyclodiphosphate => 1-Hydroxy-2-methyl-2-butenyl 4-diphosphate. 2-C-Methyl-D-erythritol 2,4-cyclodiphosphate + 2 Reduced ferredoxin <=> 1-Hydroxy-2-methyl-2-butenyl 4-diphosphate + H2O + 2 Oxidized ferredoxin (R08689, EC 1.17.7.1). Catalysed by (E)-4-hydroxy-3-methylbut-2-enyl-diphosphate synthase: ispG (RKAS3_03970). Alternatively: 1-Hydroxy-2-methyl-2-butenyl 4-diphosphate + H2O + Oxidized flavodoxin <=> 2-C-Methyl-D-erythritol 2,4-cyclodiphosphate + Reduced flavodoxin (R10859, EC 1.17.7.3). Catalysed by (E)-4-hydroxy-3-methylbut-2-enyl-diphosphate synthase: ispG.
(7) 1-Hydroxy-2-methyl-2-butenyl 4-diphosphate => Isopentenyl diphosphate. 1-Hydroxy-2-methyl-2-butenyl 4-diphosphate + 2 Reduced ferredoxin + 2 H+ <=> Isopentenyl diphosphate + 2 Oxidized ferredoxin + H2O (R05884, EC 1.17.7.4). Catalysed by 4-hydroxy-3-methylbut-2-en-1-yl diphosphate reductase: ispH (RKAS3_09260).
(8) Isopentenyl diphosphate <=> Dimethylallyl diphosphate. Reaction R01123.

## C10-C20 isoprenoid biosynthesis, bacteria (module M00364, partly present)
(1) Dimethylallyl diphosphate + Isopentenyl diphosphate => Geranyl diphosphate. Dimethylallyl diphosphate + Isopentenyl diphosphate <=> Diphosphate + Geranyl diphosphate (R01658, EC 2.5.1.1). Catalysed by geranylgeranyl diphosphate synthase, type I: idsA2 (RKAS3_04870).
(2) Geranyl diphosphate + Isopentenyl diphosphate => trans,trans-Farnesyl diphosphate. Geranyl diphosphate + Isopentenyl diphosphate <=> Diphosphate + trans,trans-Farnesyl diphosphate (R02003, EC 2.5.1.10). Catalysed by geranylgeranyl diphosphate synthase, type I: idsA2.
(3) trans,trans-Farnesyl diphosphate + Isopentenyl diphosphate => Geranylgeranyl diphosphate. trans,trans-Farnesyl diphosphate + Isopentenyl diphosphate <=> Diphosphate + Geranylgeranyl diphosphate (R02061, EC 2.5.1.29). Catalysed by geranylgeranyl diphosphate synthase, type I: idsA2.

## Further reactions
  Acetyl-CoA <=> Acetoacetyl-CoA. 2 Acetyl-CoA <=> CoA + Acetoacetyl-CoA (R00238, EC 2.3.1.9). Catalysed by acetyl-CoA C-acetyltransferase: yhfS (RKAS3_00540).
  Geranyl diphosphate + Isopentenyl diphosphate => 2-cis,6-trans-Farnesyl diphosphate. Geranyl diphosphate + Isopentenyl diphosphate <=> 2-cis,6-trans-Farnesyl diphosphate + Diphosphate (R08528, EC 2.5.1.68). Catalysed by short-chain Z-isoprenyl diphosphate synthase: uppS_2 (RKAS3_09350).
  1-Hydroxy-2-methyl-2-butenyl 4-diphosphate => Dimethylallyl diphosphate. Dimethylallyl diphosphate + 2 Oxidized ferredoxin + H2O <=> 1-Hydroxy-2-methyl-2-butenyl 4-diphosphate + 2 Reduced ferredoxin + 2 H+ (R08210, EC 1.17.7.4). Catalysed by 4-hydroxy-3-methylbut-2-en-1-yl diphosphate reductase: ispH.
  trans,trans-Farnesyl diphosphate => di-trans,poly-cis-Undecaprenyl diphosphate. trans,trans-Farnesyl diphosphate + 8 Isopentenyl diphosphate <=> di-trans,poly-cis-Undecaprenyl diphosphate + 8 Diphosphate (R06447, EC 2.5.1.31). Catalysed by undecaprenyl diphosphate synthase: uppS_1 (RKAS3_07190).
